A6IRV3
Organism: Rattus norvegicus (translated from human by orthology)
Identifier: A6IRV3

Regulation collected from pathway and interaction resources:
- Fos (Protein c-Fos) induces transcription of A6IRV3 [ExTRI, PAZAR, TRRUST, DoRothEA confidence A; PMID 8836133]
- Jun (Transcription factor Jun) induces transcription of A6IRV3 [TRRUST, DoRothEA confidence D; PMID 8836133]
- Myc (Myc proto-oncogene protein) induces transcription of A6IRV3 [DoRothEA-A, HTRI, HTRIdb, RegNetwork, TRED, DoRothEA confidence A; PMID 12695333]